ubiquinol-10 biosynthesis (eukaryotic) in Hapterophycus canaliculatus
Subsystem of phaeogem Hapterophycus canaliculatus MALE, a genome-scale metabolic model of Hapterophycus canaliculatus. It holds 5 reactions and 27 genes.

- (2E,6E)-farnesyl diphosphate + 7 3-methylbut-3-en-1-yl diphosphate → all-trans-decaprenyl diphosphate + 7 diphosphate in the cytosol. decaprenyl synthase, encoded by (H_canaliculatus_M_contigs506_4_1 and H_canaliculatus_M_contigs506_3_2) or (H_canaliculatus_M_contigs60249_1_1) or (H_canaliculatus_M_contigs71623_1_1).
- all-trans-decaprenyl diphosphate + 4-Hydroxybenzoate → 4-hydroxy-3-decaprenylbenzoate + diphosphate in the cytosol. 4-hydroxybenzoate decaprenyltransferase, encoded by (H_canaliculatus_M_contigs1697_5_1) or (H_canaliculatus_M_contigs8037_1_1) or (H_canaliculatus_M_contigs1401_1_1).
- S-adenosyl-L-methionine + all trans-decaprenyl-2-methoxy-6-1,4-benzoquinol → H+ + 6-methoxy-3-methyl-2-all-trans-decaprenyl-1,4-benzoquinol + S-adenosyl-L-homocysteine in the cytosol. RXN-9235, encoded by (H_canaliculatus_M_contigs11750_1_1 and H_canaliculatus_M_contigs2851_1_1 and H_canaliculatus_M_contigs1632_1_1 and H_canaliculatus_M_contigs41658_1_1) or (H_canaliculatus_M_contigs17465_1_1) or (H_canaliculatus_M_contigs7745_1_1) or (H_canaliculatus_M_contigs4076_1_1) or (H_canaliculatus_M_contigs17051_1_1) or (H_canaliculatus_M_contigs4411_2_1) or (H_canaliculatus_M_contigs16568_1_1) or (H_canaliculatus_M_contigs1494_6_1) or (H_canaliculatus_M_contigs15512_1_3) or (H_canaliculatus_M_contigs4105_2_1) or (H_canaliculatus_M_contigs16424_1_1) or (H_canaliculatus_M_contigs23790_1_1).
- S-adenosyl-L-methionine + 3-demethylubiquinol-10 → H+ + ubiquinol-10 + S-adenosyl-L-homocysteine in the cytosol. 3-demethylubiquinone-10 3-O-methyltransferase, encoded by (H_canaliculatus_M_contigs10719_1_1) or (H_canaliculatus_M_contigs45778_1_1) or (H_canaliculatus_M_contigs11951_1_1) or (H_canaliculatus_M_contigs67266_1_1).
- S-adenosyl-L-methionine + 3,4-dihydroxy-5-all-trans-decaprenylbenzoate → H+ + 3-methoxy-4-hydroxy-5-all-trans-decaprenylbenzoate + S-adenosyl-L-homocysteine in the cytosol. 3-decaprenyl-4,5-dihydroxybenzoate methyltransferase, encoded by (H_canaliculatus_M_contigs10719_1_1) or (H_canaliculatus_M_contigs33791_2_1).